# External stimuli response > pathogen > pattern-triggered immunity (PTI) network > nematode elicitor response

Organism: Carica papaya
Source: MapMan bin assignment (PLAZA 5.0)

External stimuli response > pathogen > pattern-triggered immunity (PTI) network > nematode elicitor response > receptor protein kinase (NILR) (1):
- Cpa.g.c30789.1

Identifier: 26.9.1.3
Parent bin: External stimuli response > pathogen > pattern-triggered immunity (PTI) network
Child terms with annotated genes: External stimuli response > pathogen > pattern-triggered immunity (PTI) network > nematode elicitor response > receptor protein kinase (NILR) (1)
